Organism: Tripterygium wilfordii
Source: MapMan bin assignment (PLAZA 5.0)

Palmitoyl-ACP thioesterase (2):
TWI79G1153, TWI31G0344

Glycerol-3-phosphate acyl transferase (2):
TWI12G1027 TWI56G0234

MapMan bin: External stimuli response > symbiont > lipid biosynthesis
Identifier: 26.10.3
Parent bin: External stimuli response > symbiont
Child terms with annotated genes: External stimuli response > symbiont > lipid biosynthesis > palmitoyl-ACP thioesterase (FatM) (2); External stimuli response > symbiont > lipid biosynthesis > glycerol-3-phosphate acyl transferase (RAM2) (2)
